Organism: Stakelama pacifica. Proteins placed by automatic annotation (unreviewed entries).

Other members. Genes: EV664_101435 (A0A4R6FYE9)

Pathway: UDP-alpha-D-xylose biosynthesis (nucleotide-sugar biosynthesis) in Stakelama pacifica.
